# Protein modification > methylation > glutamate O-carboxy-methyltransferase

Organism: Beta vulgaris subsp. vulgaris
Source: MapMan bin assignment (MapMan store resource 534)

Genes assigned to this bin (1):
- bv5_109290_sntq

Identifier: 18.10.3
Parent bin: Protein modification > methylation
